7,8-dihydroneopterin triphosphate biosynthesis in Desulfuromonas soudanensis

Class: Cofactor biosynthesis. Proteins placed by automatic annotation (unreviewed entries).

Sub-pathway: 7,8-dihydroneopterin triphosphate from GTP
Step 1 of 1: GTP cyclohydrolase I (EC 3.5.4.16). Genes: folE (DSOUD_3569, A0A0M3QGR9)
  GTP + H2O = 7,8-dihydroneopterin 3'-triphosphate + formate + H(+) [RHEA:17473]
